Selenocompound metabolism in Megasphaera hutchinsoni
Subsystem of 1588748.4 (emmamglass/ProbioticsAndWomensHealth), a genome-scale metabolic model of Megasphaera hutchinsoni. It holds 5 reactions and 12 genes.
The model file names no subsystems; reactions are grouped by the subsystem or pathway that their identifiers have in BiGG, VMH, KEGG or MetaCyc, so a group may be only a fragment of its pathway.
Gene identifiers with a prefix, such as rpc:RPC_4017, appear to be sequence matches in KEGG and can belong to other species.

reaction | equation | compartment | EC | gene rule | PMID
ATP:selenate adenylyltransferase | Selenate + ATP ⇌ PPi + Adenylylselenate | cytosol | 2.7.7.4 | rpc:RPC_4017 or gur:Gura_3828 or run:DR864_19455 or rpd:RPD_1153 or brk:CWS35_01960 or cad:Curi_c25190 or pmob:HG718_01310 or aol:S58_11700 | -
Hydrogen selenide:NADP+ oxidoreductase | Selenite + 3 NADPH + 4 H+ ⇌ 3 H2O + 3 NADP + Selenide | cytosol | 1.8.1.-, 1.8.1.9 | arf:AR1Y2_0984 or mhad:B586_16720 | -
methaneselenol:NADP+ oxidoreductase | Methylselenic acid + 2 NADPH + 3 H+ ⇌ 2 H2O + 2 NADP + Methaneselenol | cytosol | 1.8.1.9 | arf:AR1Y2_0984 or mhad:B586_16720 | -
Selenomethionine methanethiol-lyase (deaminating) | Selenomethionine + H2O ⇌ Methaneselenol + NH3 + 2-Oxobutyrate | cytosol | 4.4.1.1, 4.4.1.11 | err:DVR09_07345 | -
5-methyltetrahydropteroyltri-L-glutamate:L-selenohomocysteine Se-methyltransferase | 5-Methyltetrahydropteroyltri-L-glutamate + Selenohomocysteine ⇌ Tetrahydropteroyltri-L-glutamate + Selenomethionine | cytosol | 2.1.1.13, 2.1.1.14 | med:MELS_1849 | -

Genes: rpc:RPC_4017, gur:Gura_3828, run:DR864_19455, rpd:RPD_1153, brk:CWS35_01960, cad:Curi_c25190, pmob:HG718_01310, aol:S58_11700, err:DVR09_07345, arf:AR1Y2_0984, mhad:B586_16720, med:MELS_1849